# Glycolysis / Gluconeogenesis - Coriobacterium glomerans
KEGG pathway cgo00010
Organism: Coriobacterium glomerans (Prokaryotes > Bacteria > Actinomycetota > Coriobacterium)
The steps and any description are KEGG's general ones. This genome's genes are matched to them by orthology.
Only part of this genome's gene assignments is listed here.
Class: Metabolism > Carbohydrate metabolism

Glycolysis (Embden-Meyerhof pathway), glucose => pyruvate (module M00001, complete in this genome):
1. alpha-D-Glucose => alpha-D-Glucose 6-phosphate. ATP + alpha-D-Glucose <=> ADP + alpha-D-Glucose 6-phosphate (R01786, EC 2.7.1.2). Catalysed by glucokinase: Corgl_1475, Corgl_1703.
2. alpha-D-Glucose 6-phosphate <=> D-Fructose 6-phosphate (R13199, EC 5.3.1.9). Catalysed by glucose-6-phosphate isomerase: Corgl_0700.
3. D-Fructose 6-phosphate => D-Fructose 1,6-bisphosphate. ATP + D-Fructose 6-phosphate <=> ADP + D-Fructose 1,6-bisphosphate (R00756, EC 2.7.1.11). Catalysed by 6-phosphofructokinase 2: Corgl_1108.
4. D-Fructose 1,6-bisphosphate <=> Glycerone phosphate + D-Glyceraldehyde 3-phosphate (R01068, EC 4.1.2.13). Catalysed by fructose-bisphosphate aldolase, class II: Corgl_0110, Corgl_0612, Corgl_0951, Corgl_1557.
5. Glycerone phosphate <=> D-Glyceraldehyde 3-phosphate. D-Glyceraldehyde 3-phosphate <=> Glycerone phosphate (R01015, EC 5.3.1.1). Catalysed by triosephosphate isomerase (TIM): Corgl_1253.
6. D-Glyceraldehyde 3-phosphate <=> 3-Phospho-D-glyceroyl phosphate. D-Glyceraldehyde 3-phosphate + Orthophosphate + NAD+ <=> 3-Phospho-D-glyceroyl phosphate + NADH + H+ (R01061, EC 1.2.1.12). Catalysed by glyceraldehyde 3-phosphate dehydrogenase (phosphorylating): Corgl_1255.
7. 3-Phospho-D-glyceroyl phosphate <=> 3-Phospho-D-glycerate. ATP + 3-Phospho-D-glycerate <=> ADP + 3-Phospho-D-glyceroyl phosphate (R01512, EC 2.7.2.3). Catalysed by phosphoglycerate kinase: Corgl_1254.
8. 3-Phospho-D-glycerate <=> 2-Phospho-D-glycerate. 2-Phospho-D-glycerate <=> 3-Phospho-D-glycerate (R01518, EC 5.4.2.11, 5.4.2.12). Catalysed by 2,3-bisphosphoglycerate-dependent phosphoglycerate mutase: Corgl_0661; 2,3-bisphosphoglycerate-independent phosphoglycerate mutase: Corgl_1252.
9. 2-Phospho-D-glycerate <=> Phosphoenolpyruvate. 2-Phospho-D-glycerate <=> Phosphoenolpyruvate + H2O (R00658, EC 4.2.1.11). Catalysed by enolase 1/2/3: Corgl_0217.
10. Phosphoenolpyruvate => Pyruvate. ATP + Pyruvate <=> ADP + Phosphoenolpyruvate (R00200, EC 2.7.1.40). Catalysed by pyruvate kinase: Corgl_0320.

Gluconeogenesis, oxaloacetate => fructose-6P (module M00003, complete in this genome):
1. Oxaloacetate => Phosphoenolpyruvate. ATP + Oxaloacetate <=> ADP + Phosphoenolpyruvate + CO2 (R00341, EC 4.1.1.49). Catalysed by phosphoenolpyruvate carboxykinase (ATP): Corgl_0660.
2. Phosphoenolpyruvate <=> 2-Phospho-D-glycerate. Reaction R00658 (Corgl_0217), as in step 9 of module M00001.
3. 2-Phospho-D-glycerate <=> 3-Phospho-D-glycerate. Reaction R01518 (Corgl_0661, Corgl_1252), as in step 8 of module M00001.
4. 3-Phospho-D-glycerate <=> 3-Phospho-D-glyceroyl phosphate. Reaction R01512 (Corgl_1254), as in step 7 of module M00001.
5. 3-Phospho-D-glyceroyl phosphate <=> D-Glyceraldehyde 3-phosphate. Reaction R01061 (Corgl_1255), as in step 6 of module M00001.
6. D-Glyceraldehyde 3-phosphate <=> Glycerone phosphate. Reaction R01015 (Corgl_1253), as in step 5 of module M00001.
7. Glycerone phosphate + D-Glyceraldehyde 3-phosphate <=> D-Fructose 1,6-bisphosphate. Reaction R01068 (Corgl_0110, Corgl_0612, Corgl_0951, Corgl_1557), as in step 4 of module M00001.
8. D-Fructose 1,6-bisphosphate => D-Fructose 6-phosphate. D-Fructose 1,6-bisphosphate + H2O <=> D-Fructose 6-phosphate + Orthophosphate (R00762, EC 3.1.3.11). Catalysed by fructose-1,6-bisphosphatase III: Corgl_0728.

Further reactions:
- Pyruvate <=> Acetyl-CoA. 2 Reduced ferredoxin + Acetyl-CoA + CO2 + 2 H+ <=> 2 Oxidized ferredoxin + Pyruvate + CoA (R01196, EC 1.2.7.1). Catalysed by pyruvate-ferredoxin/flavodoxin oxidoreductase: Corgl_1648.
- alpha-D-Glucose <=> beta-D-Glucose (R01602, EC 5.1.3.3). Catalysed by aldose 1-epimerase: Corgl_0365.
- beta-D-Glucose => beta-D-Glucose 6-phosphate. ATP + beta-D-Glucose <=> ADP + beta-D-Glucose 6-phosphate (R01600, EC 2.7.1.2). Catalysed by glucokinase: Corgl_1475, Corgl_1703.
- alpha-D-Glucose 6-phosphate <=> beta-D-Glucose 6-phosphate (R02739, EC 5.3.1.9). Catalysed by glucose-6-phosphate isomerase: Corgl_0700.
- alpha-D-Glucose 6-phosphate <=> beta-D-Fructose 6-phosphate (R02740, EC 5.3.1.9). Catalysed by glucose-6-phosphate isomerase: Corgl_0700.
- Pyruvate <=> Phosphoenolpyruvate. ATP + Pyruvate + Orthophosphate <=> AMP + Phosphoenolpyruvate + Diphosphate (R00206, EC 2.7.9.1). Catalysed by pyruvate, orthophosphate dikinase: Corgl_0876.
- (S)-Lactate <=> Pyruvate. (S)-Lactate + NAD+ <=> Pyruvate + NADH + H+ (R00703, EC 1.1.1.27). Catalysed by L-lactate dehydrogenase: Corgl_0719, Corgl_1508.
- Ethanol <=> Acetaldehyde. Ethanol + NAD+ <=> Acetaldehyde + NADH + H+ (R00754, EC 1.1.1.1). Catalysed by acetaldehyde dehydrogenase / alcohol dehydrogenase: alcohol (Corgl_1066).
- D-Glucose 1-phosphate <=> alpha-D-Glucose 6-phosphate (R00959, EC 5.4.2.2). Catalysed by phosphoglucomutase: Corgl_0044, Corgl_1196.
- D-Glucose => alpha-D-Glucose 6-phosphate. Protein N(pi)-phospho-L-histidine + D-Glucose <=> Protein histidine + alpha-D-Glucose 6-phosphate (R02738, EC 2.7.1.199). Catalysed by sugar PTS system EIIA component: Corgl_1424.
- Salicin => Salicin 6-phosphate. Protein N(pi)-phospho-L-histidine + Salicin <=> Protein histidine + Salicin 6-phosphate (R04394, EC 2.7.1.-). Catalysed by sugar PTS system EIIA component: Corgl_1424.
- Salicin 6-phosphate => beta-D-Glucose 6-phosphate. Salicin 6-phosphate + H2O <=> Salicyl alcohol + beta-D-Glucose 6-phosphate (R05134, EC 3.2.1.86). Catalysed by 6-phospho-beta-glucosidase: Corgl_1568; 6-phospho-beta-glucosidase: Corgl_0159, Corgl_0941, Corgl_1168, Corgl_1442, Corgl_1448, Corgl_1479, Corgl_1570, Corgl_1602.
- Arbutin => Arbutin 6-phosphate. Protein N(pi)-phospho-L-histidine + Arbutin <=> Protein histidine + Arbutin 6-phosphate (R05132, EC 2.7.1.-). Catalysed by sugar PTS system EIIA component: Corgl_1424.
- Arbutin 6-phosphate => beta-D-Glucose 6-phosphate. Arbutin 6-phosphate + H2O <=> Hydroquinone + beta-D-Glucose 6-phosphate (R05133, EC 3.2.1.86). Catalysed by 6-phospho-beta-glucosidase: Corgl_1568; 6-phospho-beta-glucosidase: Corgl_0159, Corgl_0941, Corgl_1168, Corgl_1442, Corgl_1448, Corgl_1479, Corgl_1570, Corgl_1602.

Modules complete in this genome:
- Glycolysis, core module involving three-carbon compounds (M00002)
- Gluconeogenesis, oxaloacetate => fructose-6P (M00003)
- Glycolysis (Embden-Meyerhof pathway), glucose => pyruvate (M00001)
- Pyruvate oxidation, pyruvate => acetyl-CoA (M00307)
